Cofactor and Prosthetic Group Biosynthesis in Acinetobacter beijerinckii CIP 110307
Subsystem of EMBL GEMs Acinetobacter beijerinckii CIP 110307, a genome-scale metabolic model of Acinetobacter beijerinckii CIP 110307. It holds 126 reactions and 109 genes.
The model file names no subsystems; reactions are grouped by the subsystem or pathway that their identifiers have in BiGG, VMH, KEGG or MetaCyc, so a group may be only a fragment of its pathway.

1. Acyl-carrier protein synthase, EC 2.7.8.7
   Apoprotein + CoA → Acyl carrier protein + H+ + Adenosine 3',5'-bisphosphate  (cytosol)
   Genes: F933_RS11855

2. 4-aminobenzoate synthase, EC 4.1.3.38
   4-amino-4-deoxychorismate → 4-Aminobenzoate + H+ + Pyruvate  (cytosol)
   Genes: mltG or pabC

3. Dihydropteroate synthase, EC 2.5.1.15
   4-Aminobenzoate + 6-hydroxymethyl-dihydropterin pyrophosphate → Dihydropteroate + Diphosphate  (cytosol)
   Genes: folP

4. Dihydrofolate synthase, EC 6.3.2.17
   ATP + Dihydropteroate + L-Glutamate → ADP + 7,8-Dihydrofolate + H+ + Phosphate  (cytosol)
   Genes: folC

5. Dihydrofolate reductase, EC 1.5.1.3
   7,8-Dihydrofolate + H+ + NADPH ⇌ NADP+ + 5,6,7,8-Tetrahydrofolate  (cytosol)
   Genes: F933_RS11485

6. 1-deoxy-D-xylulose 5-phosphate synthase, EC 2.2.1.7
   Glyceraldehyde 3-phosphate + H+ + Pyruvate → CO2 + 1-deoxy-D-xylulose 5-phosphate  (cytosol)
   Genes: dxs

7. 1-deoxy-D-xylulose reductoisomerase, EC 1.1.1.267
   1-deoxy-D-xylulose 5-phosphate + H+ + NADPH → 2-C-methyl-D-erythritol 4-phosphate + NADP+  (cytosol)
   Genes: ispC

8. 2-C-methyl-D-erythritol 4-phosphate cytidylyltransferase, EC 2.7.7.60
   2-C-methyl-D-erythritol 4-phosphate + CTP + H+ → 4-(cytidine 5'-diphospho)-2-C-methyl-D-erythritol + Diphosphate  (cytosol)
   Genes: ispD

9. 4-(cytidine 5'-diphospho)-2-C-methyl-D-erythritol kinase, EC 2.7.1.148
   4-(cytidine 5'-diphospho)-2-C-methyl-D-erythritol + ATP → 2-phospho-4-(cytidine 5'-diphospho)-2-C-methyl-D-erythritol + ADP + H+  (cytosol)
   Genes: ispE

10. 2-C-methyl-D-erythritol 2,4-cyclodiphosphate synthase, EC 4.6.1.12
   2-phospho-4-(cytidine 5'-diphospho)-2-C-methyl-D-erythritol → 2-C-methyl-D-erythritol 2,4-cyclodiphosphate + CMP  (cytosol)
   Genes: ispF

11. 2C-methyl-D-erythritol 2,4 cyclodiphosphate dehydratase
   2-C-methyl-D-erythritol 2,4-cyclodiphosphate + NADH → 1-hydroxy-2-methyl-2-(E)-butenyl 4-diphosphate + H2O + NAD+  (cytosol)
   Genes: F933_RS03190 or ispG

12. 1-hydroxy-2-methyl-2-(E)-butenyl 4-diphosphate reductase (dmpp), EC 1.17.1.2
   H+ + 1-hydroxy-2-methyl-2-(E)-butenyl 4-diphosphate + NADH → Dimethylallyl diphosphate + H2O + NAD+  (cytosol)
   Genes: rpsA

13. Dimethylallyltranstransferase, EC 2.5.1.1
   Dimethylallyl diphosphate + Isopentenyl diphosphate → Geranyl diphosphate + Diphosphate  (cytosol)
   Genes: F933_RS12780

14. Geranyltranstransferase, EC 2.5.1.10
   Geranyl diphosphate + Isopentenyl diphosphate → Farnesyl diphosphate + Diphosphate  (cytosol)
   Genes: F933_RS12780

15. Heme O synthase, EC 2.5.1.-
   Farnesyl diphosphate + H2O + Protoheme → Heme O + Diphosphate  (cytosol)
   Genes: cyoE

16. Octaprenyl pyrophosphate synthase, EC 2.5.1.90
   Farnesyl diphosphate + 5 Isopentenyl diphosphate → All-trans-Octaprenyl diphosphate + 5 Diphosphate  (cytosol)
   Genes: sdsA

17. 1,4-dihydroxy-2-naphthoate octaprenyltransferase
   1,4-Dihydroxy-2-naphthoate + All-trans-Octaprenyl diphosphate → 2-Demethylmenaquinone 8 + CO2 + H+ + Diphosphate  (cytosol)

18. S-adenosylmethione:2-demethylmenaquinone methyltransferase
   2-Demethylmenaquinone 8 + S-Adenosyl-L-methionine → S-Adenosyl-L-homocysteine + H+ + Menaquinone 8  (cytosol)
   Genes: ubiE or rraA

19. L-aspartate oxidase
   L-Aspartate + Menaquinone 8 → H+ + Iminoaspartate + Menaquinol 8  (cytosol)
   Genes: WP_005062590.1

20. Quinolinate synthase, EC 2.5.1.72
   Dihydroxyacetone phosphate + Iminoaspartate → 2 H2O + Phosphate + Quinolinate  (cytosol)
   Genes: nadA

21. Nicotinate-nucleotide diphosphorylase (carboxylating), EC 2.4.2.19
   2 H+ + 5-Phospho-alpha-D-ribose 1-diphosphate + Quinolinate → CO2 + Nicotinate D-ribonucleotide + Diphosphate  (cytosol)
   Genes: nadC

22. Hydroxybenzoate octaprenyltransferase, EC 2.5.1.39
   4-Hydroxybenzoate + All-trans-Octaprenyl diphosphate → 3-Octaprenyl-4-hydroxybenzoate + Diphosphate  (cytosol)
   Genes: ubiA

23. Octaprenyl-hydroxybenzoate decarboxylase, EC 4.1.1.98
   3-Octaprenyl-4-hydroxybenzoate + H+ → 2-Octaprenylphenol + CO2  (cytosol)

24. 2-Octaprenylphenol hydroxylase
   2-Octaprenylphenol + 0.5 O2 → 2-Octaprenyl-6-hydroxyphenol  (cytosol)
   Genes: F933_RS10850

25. Undecaprenyl diphosphate synthase, EC 2.5.1, 2.5.1.31, 2.5.1.
   Farnesyl diphosphate + 8 Isopentenyl diphosphate → 8 Diphosphate + Undecaprenyl diphosphate  (cytosol)
   Genes: uppS

26. 1-hydroxy-2-methyl-2-(E)-butenyl 4-diphosphate reductase (ipdp), EC 1.17.1.2
   H+ + 1-hydroxy-2-methyl-2-(E)-butenyl 4-diphosphate + NADH → H2O + Isopentenyl diphosphate + NAD+  (cytosol)
   Genes: rpsA or ispH

27. Pyridoxine 5'-phosphate synthase
   1-deoxy-D-xylulose 5-phosphate + NAD+ + O-Phospho-4-hydroxy-L-threonine → CO2 + H+ + 2 H2O + NADH + Pyridoxine 5'-phosphate + Phosphate  (cytosol)
   Genes: pdxA and pdxJ

28. Pyridoxine 5'-phosphate oxidase, EC 1.4.3.5
   O2 + Pyridoxine 5'-phosphate → Hydrogen peroxide + Pyridoxal 5'-phosphate  (cytosol)
   Genes: pdxH

29. D-alanine transaminase
   D-Alanine + Pyridoxal 5'-phosphate → Pyridoxamine 5'-phosphate + Pyruvate  (cytosol)
   Genes: glyA

30. Pyridoxamine 5'-phosphate oxidase, EC 1.4.3.5
   H2O + O2 + Pyridoxamine 5'-phosphate → Hydrogen peroxide + Ammonium + Pyridoxal 5'-phosphate  (cytosol)
   Genes: pdxH

31. Alanine transaminase
   L-Alanine + Pyridoxal 5'-phosphate → Pyridoxamine 5'-phosphate + Pyruvate  (cytosol)
   Genes: glyA

32. Thiazole phosphate synthesis
   ATP + L-Cysteine + 1-deoxy-D-xylulose 5-phosphate + L-Tyrosine → 4-Methyl-5-(2-phosphoethyl)-thiazole + L-Alanine + AMP + CO2 + H+ + H2O + Diphosphate + 4-Hydroxy-benzyl alcohol  (cytosol)
   Genes: thiL

33. Thiamine-phosphate diphosphorylase, EC 2.5.1.3
   2-Methyl-4-amino-5-hydroxymethylpyrimidine diphosphate + 4-Methyl-5-(2-phosphoethyl)-thiazole + H+ → Diphosphate + Thiamin monophosphate  (cytosol)
   Genes: thiE

34. Thiamine-phosphate kinase, EC 2.7.4.16
   ATP + Thiamin monophosphate → ADP + Thiamine diphosphate  (cytosol)
   Genes: thiL

35. Thiamin pyrophosphatase, EC 3.6.1.15
   H2O + Thiamine diphosphate → H+ + Phosphate + Thiamin monophosphate  (cytosol)
   Genes: WP_005058164.1

36. Acidphosphatase, EC 3.1.3.2
   2 H2O + Thiamine diphosphate → H+ + 2 Phosphate + Thiamin  (cytosol)

37. Thiazole phosphate synthesis
   ATP + Dehydroglycine + 1-deoxy-D-xylulose 5-phosphate + H+ + IscS with bound sulfur + NADPH → 4-Methyl-5-(2-phosphoethyl)-thiazole + AMP + CO2 + 2 H2O + IscS sulfur acceptor protein + NADP+ + Diphosphate  (cytosol)

38. ISC Cysteine desulfuration
   L-Cysteine + IscS sulfur acceptor protein → L-Alanine + IscS with bound sulfur  (cytosol)
   Genes: F933_RS02875

39. ISC [2Fe-2S] regeneration
   [2Fe-1S] desulfurated iron-sulfur cluster + IscS with bound sulfur + IscU scaffold protein → 4 H+ + IscS sulfur acceptor protein + IscU with bound [2Fe-2S] cluster  (cytosol)
   Genes: iscU and F933_RS02875

40. ISC [2Fe-2S] Synthesis II
   FADH2 + 2 Fe2+ + 2 IscS with bound sulfur + IscU with bound [2Fe-2S] cluster → FAD + 6 H+ + 2 IscS sulfur acceptor protein + IscU with two bound [2Fe-2S] clusters  (cytosol)

41. ISC [4Fe-4S] Reduction
   FADH2 + 2 H+ + IscU with two bound [2Fe-2S] clusters → FAD + IscU with bound [4Fe-4S] cluster  (cytosol)
   Genes: iscU

42. ISC [4Fe-4S] Transfer
   4 H+ + IscU with bound [4Fe-4S] cluster → [4Fe-4S] iron-sulfur cluster + IscU scaffold protein  (cytosol)
   Genes: iscA and iscU

43. Lipoate synthase
   [4Fe-4S] iron-sulfur cluster + 2 S-Adenosyl-L-methionine + H+ + NAD+ + Octanoate (protein bound) → [2Fe-2S] iron-sulfur cluster + 2 5'-Deoxyadenosine + 2 Fe2+ + Lipoate (protein bound) + 2 L-Methionine + NADH  (cytosol)
   Genes: lipA

44. Biotin synthase
   [2Fe-2S] iron-sulfur cluster + S-Adenosyl-L-methionine + Dethiobiotin → [2Fe-1S] desulfurated iron-sulfur cluster + Biotin + 5'-Deoxyadenosine + H+ + L-Methionine  (cytosol)
   Genes: bioB

45. Biotin synthase, EC 2.8.1.6
   Dethiobiotin + 2 Sulfur ⇌ Biotin + Hydrogen sulfide  (cytosol)

46. 5'-deoxyadenosine nuclosidase
   5'-Deoxyadenosine + H2O → 5'-deoxyribose + Adenine  (cytosol)

47. Ferrochelatase, EC 4.99.1.1
   Fe2+ + Protoporphyrin → 2 H+ + Protoheme  (cytosol)
   Genes: hemH

48. Sirohydrochlorin ferrochelatase, EC 4.99.1.4
   Fe2+ + Sirohydrochlorin → 3 H+ + Siroheme  (cytosol)
   Genes: cysG

49. ISC [2Fe-2S] Transfer
   4 H+ + IscU with bound [2Fe-2S] cluster → [2Fe-2S] iron-sulfur cluster + IscU scaffold protein  (cytosol)
   Genes: iscA and iscU

50. S-adenosylmethione:2-demthylmenaquinole methyltransferase (menaquinone 8), EC 2.1.1.163
   2-Demethylmenaquinol 8 + S-Adenosyl-L-methionine → S-Adenosyl-L-homocysteine + H+ + Menaquinol 8  (cytosol)
   Genes: ubiE

51. 4-amino-2-methyl-5-phosphomethylpyrimidine synthetase
   5-amino-1-(5-phospho-D-ribosyl)imidazole + H2O → 4-Amino-2-methyl-5-phosphomethylpyrimidine + 2 Formate + 4 H+  (cytosol)
   Genes: thiC

52. Phosphomethylpyrimidine kinase, EC 2.7.4.7
   4-Amino-2-methyl-5-phosphomethylpyrimidine + ATP → 2-Methyl-4-amino-5-hydroxymethylpyrimidine diphosphate + ADP  (cytosol)
   Genes: thiE or F933_RS00860

53. 2-Methyl-4-amino-5-hydroxymethylpyrimidine diphosphatase
   2-Methyl-4-amino-5-hydroxymethylpyrimidine diphosphate + H2O → 4-Amino-2-methyl-5-phosphomethylpyrimidine + H+ + Phosphate  (cytosol)
   Genes: WP_005058164.1

54. 4-amino-2-methyl-5-phosphomethylpyrimidine synthetase
   5-amino-1-(5-phospho-D-ribosyl)imidazole + H2O + NAD+ → 4-Amino-2-methyl-5-phosphomethylpyrimidine + 2 Formate + 3 H+ + NADH  (cytosol)
   Genes: thiC

55. Aspartate 1-decarboxylase, EC 4.1.1.15
   L-Aspartate + H+ → Beta-Alanine + CO2  (cytosol)
   Genes: panD or F933_RS00135

56. Pantothenate synthase, EC 6.3.2.1
   Beta-Alanine + ATP + (R)-Pantoate → AMP + H+ + (R)-Pantothenate + Diphosphate  (cytosol)
   Genes: panC

57. Pantothenate kinase, EC 2.7.1.33
   ATP + (R)-Pantothenate → D-4'-Phosphopantothenate + ADP + H+  (cytosol)
   Genes: F933_RS01090

58. Phosphopantothenate-cysteine ligase, EC 6.3.2.5
   D-4'-Phosphopantothenate + CTP + L-Cysteine → N-((R)-4-Phosphopantothenoyl)-L-cysteine + CMP + H+ + Diphosphate  (cytosol)
   Genes: coaBC

59. Phosphopantothenoylcysteine decarboxylase, EC 4.1.1.36
   N-((R)-4-Phosphopantothenoyl)-L-cysteine + H+ → CO2 + Pantetheine 4'-phosphate  (cytosol)
   Genes: coaBC

60. Pantetheine-phosphate adenylyltransferase, EC 2.7.7.3
   ATP + H+ + Pantetheine 4'-phosphate → Dephospho-CoA + Diphosphate  (cytosol)
   Genes: coaD

61. Dephospho-CoA kinase, EC 2.7.1.24
   ATP + Dephospho-CoA → ADP + CoA + H+  (cytosol)
   Genes: coaE

62. L-aspartate oxidase
   L-Aspartate + Ubiquinone-8 → H+ + Iminoaspartate + Ubiquinol-8  (cytosol)
   Genes: WP_005062590.1

63. L-aspartate oxidase, EC 1.5.99
   L-Aspartate + Fumarate → H+ + Iminoaspartate + Succinate  (cytosol)
   Genes: WP_005062590.1

64. L-aspartate oxidase, EC 1.4.3.16
   L-Aspartate + O2 → H+ + Hydrogen peroxide + Iminoaspartate  (cytosol)
   Genes: WP_005062590.1

65. Biotin synthase (ala-L producing)
   L-Cysteine + Dethiobiotin → L-Alanine + Biotin + 2 H+  (cytosol)
   Genes: bioB

66. Biotin synthase, EC 2.8.1.6
   S-Adenosyl-L-methionine + Dethiobiotin + Sulfur → Biotin + 5'-Deoxyadenosine + H+ + L-Methionine  (cytosol)
   Genes: bioB

67. 3,4-Dihydroxy-2-butanone-4-phosphate synthase, EC 4.1.99.12
   D-Ribulose 5-phosphate → 3,4-dihydroxy-2-butanone 4-phosphate + Formate + H+  (cytosol)
   Genes: ribBA or ribB or ribA

68. Riboflavin synthase, EC 2.5.1.78
   4-(1-D-Ribitylamino)-5-aminouracil + 3,4-dihydroxy-2-butanone 4-phosphate → 6,7-Dimethyl-8-(1-D-ribityl)lumazine + 2 H2O + Phosphate  (cytosol)
   Genes: ribH

69. Riboflavin synthase, EC 2.5.1.9
   2 6,7-Dimethyl-8-(1-D-ribityl)lumazine → 4-(1-D-Ribitylamino)-5-aminouracil + Riboflavin  (cytosol)
   Genes: F933_RS10255

70. Riboflavin kinase, EC 2.7.1.26
   ATP + Riboflavin → ADP + FMN + H+  (cytosol)
   Genes: mtlD or ribF

71. FMN adenylyltransferase, EC 2.7.7.2
   ATP + FMN + H+ → FAD + Diphosphate  (cytosol)
   Genes: ribF

72. FMN reductase, EC 1.5.1.42
   FMN + H+ + NADH → Reduced FMN + NAD+  (cytosol)
   Genes: F933_RS01965 or msuE or F933_RS09115

73. FMN reductase, EC 1.5.1.39
   FMN + H+ + NADPH → Reduced FMN + NADP+  (cytosol)
   Genes: msuE or F933_RS09115

74. Erythrose 4-phosphate dehydrogenase, EC 1.2.1.72
   D-Erythrose 4-phosphate + H2O + NAD+ ⇌ 4-Phospho-D-erythronate + 2 H+ + NADH  (cytosol)
   Genes: F933_RS14370

75. Erythronate 4-phosphate (4per) dehydrogenase, EC 1.1.1.290
   4-Phospho-D-erythronate + NAD+ ⇌ H+ + NADH + 2-Oxo-3-hydroxy-4-phosphobutanoate  (cytosol)
   Genes: F933_RS15955

76. O-Phospho-4-hydroxy-L-threonine:2-oxoglutarate aminotransferase, EC 2.6.1.52
   L-Glutamate + 2-Oxo-3-hydroxy-4-phosphobutanoate ⇌ 2-Oxoglutarate + O-Phospho-4-hydroxy-L-threonine  (cytosol)
   Genes: serC

77. 4-Hydroxy-L-threonine synthase, EC 4.2.3.1
   H2O + O-Phospho-4-hydroxy-L-threonine → 4-Hydroxy-L-threonine + Phosphate  (cytosol)
   Genes: thrC

78. FAD reductase, EC 1.5.1.45
   FAD + H+ + NADH → FADH2 + NAD+  (cytosol)
   Genes: thiM

79. GDP diphosphokinase, EC 2.7.6.5
   ATP + GDP → AMP + H+ + Guanosine 3',5'-bis(diphosphate)  (cytosol)
   Genes: F933_RS05355 or F933_RS07340

80. Guanosine-3',5'-bis(diphosphate) 3'-diphosphatase, EC 3.1.7.2
   H2O + Guanosine 3',5'-bis(diphosphate) → GDP + Diphosphate  (cytosol)
   Genes: mazG or F933_RS07340

81. Gamma-glutamylcysteine synthetase, EC 6.3.2.2
   ATP + L-Cysteine + L-Glutamate → ADP + Gamma-L-Glutamyl-L-cysteine + H+ + Phosphate  (cytosol)
   Genes: gshA

82. Glutathione synthetase, EC 6.3.2.3
   ATP + Gamma-L-Glutamyl-L-cysteine + Glycine → ADP + Reduced glutathione + H+ + Phosphate  (cytosol)
   Genes: gshB

83. Formaldehyde glutathione ligase (spontaneous), EC 4.4.1.22
   Formaldehyde + Reduced glutathione ⇌ Hydroxymethylglutathione  (cytosol)
   Genes: none (spontaneous)

84. Formaldehyde dehydrogenase, EC 1.1.1, 1.1.1.284
   Hydroxymethylglutathione + NAD+ ⇌ S-Formylglutathione + H+ + NADH  (cytosol)
   Genes: F933_RS05040

85. S-Formylglutathione hydralase, EC 3.1.2.12
   S-Formylglutathione + H2O → Formate + Reduced glutathione + H+  (cytosol)
   Genes: fghA

86. Glutathione oxidoreductase, EC 1.8.1.7
   Oxidized glutathione + H+ + NADPH ⇌ 2 Reduced glutathione + NADP+  (cytosol)
   Genes: gorA

87. GTP cyclohydrolase I, EC 3.5.4.16
   GTP + H2O → 2-Amino-4-hydroxy-6-(erythro-1,2,3-trihydroxypropyl)dihydropteridine triphosphate + Formate + H+  (cytosol)
   Genes: WP_005058008.1 or folE2

88. Dihydroneopterin triphosphate pyrophosphatase, EC 3.6.1.67
   2-Amino-4-hydroxy-6-(erythro-1,2,3-trihydroxypropyl)dihydropteridine triphosphate + H2O → Dihydroneopterin monophosphate + H+ + Diphosphate  (cytosol)
   Genes: F933_RS11215 or F933_RS04035 or F933_RS06940 or F933_RS06980

89. Dihydroneopterin monophosphate dephosphorylase, EC 3.6.1.-
   Dihydroneopterin monophosphate + H2O → Dihydroneopterin + Phosphate  (cytosol)
   Genes: F933_RS11215 or F933_RS06980

90. Dihydroneopterin aldolase reversible, EC 4.1.2.25
   Dihydroneopterin ⇌ 6-hydroxymethyl dihydropterin + Glycolaldehyde  (cytosol)
   Genes: folB

91. 6-hydroxymethyl-dihydropterin pyrophosphokinase, EC 2.7.6.3
   6-hydroxymethyl dihydropterin + ATP → 6-hydroxymethyl-dihydropterin pyrophosphate + AMP + H+  (cytosol)
   Genes: folK

92. GTP cyclohydrolase II (25drapp), EC 3.5.4.25
   GTP + 3 H2O → 2,5-Diamino-6-(ribosylamino)-4-(3H)-pyrimidinone 5'-phosphate + Formate + 2 H+ + Diphosphate  (cytosol)
   Genes: ribA

93. Diaminohydroxyphosphoribosylaminopryrimidine deaminase (25drapp), EC 3.5.4.26
   2,5-Diamino-6-(ribosylamino)-4-(3H)-pyrimidinone 5'-phosphate + H+ + H2O → 5-Amino-6-(5'-phosphoribosylamino)uracil + Ammonium  (cytosol)
   Genes: ribD

94. 5-amino-6-(5-phosphoribosylamino)uracil reductase, EC 1.1.1.193
   5-Amino-6-(5'-phosphoribosylamino)uracil + H+ + NADPH → 5-Amino-6-(5'-phosphoribitylamino)uracil + NADP+  (cytosol)
   Genes: ribD

95. Pyrimidine phosphatase, EC 3.1.3.-
   5-Amino-6-(5'-phosphoribitylamino)uracil + H2O → 4-(1-D-Ribitylamino)-5-aminouracil + Phosphate  (cytosol)

96. GTP diphosphokinase, EC 2.7.6.5
   ATP + GTP → AMP + Guanosine 3'-diphosphate 5'-triphosphate + H+  (cytosol)
   Genes: F933_RS05355 or F933_RS05785

97. Guanosine 3'-diphosphate 5'-triphosphate 3'-diphosphatase, EC 3.1.7.2
   Guanosine 3'-diphosphate 5'-triphosphate + H2O → GTP + Diphosphate  (cytosol)
   Genes: mazG or F933_RS07340

98. Guanosine-5'-triphosphate,3'-diphosphate diphosphatase, EC 3.6.1.40
   Guanosine 3'-diphosphate 5'-triphosphate + H2O → H+ + Phosphate + Guanosine 3',5'-bis(diphosphate)  (cytosol)
   Genes: ppx

99. Hydroxyethylthiazole kinase, EC 2.7.1.50
   4-Methyl-5-(2-hydroxyethyl)-thiazole + ATP → 4-Methyl-5-(2-phosphoethyl)-thiazole + ADP + H+  (cytosol)
   Genes: thiM

100. Hydroxymethylpyrimidine kinase (ATP), EC 2.7.1.49
   4-Amino-5-hydroxymethyl-2-methylpyrimidine + ATP → 4-Amino-2-methyl-5-phosphomethylpyrimidine + ADP + H+  (cytosol)
   Genes: thiE or F933_RS00860

101. Lipoyl(octanoyl) transferase
   H+ + Octanoyl-ACP (n-C8:0ACP) → Acyl carrier protein + Octanoate (protein bound)  (cytosol)
   Genes: lipB

102. 3-methyl-2-oxobutanoate hydroxymethyltransferase, EC 2.1.2.11
   3-Methyl-2-oxobutanoate + H2O + 5,10-Methylenetetrahydrofolate → 2-Dehydropantoate + 5,6,7,8-Tetrahydrofolate  (cytosol)
   Genes: panB

103. 2-dehydropantoate 2-reductase, EC 1.1.1.169
   2-Dehydropantoate + H+ + NADPH → NADP+ + (R)-Pantoate  (cytosol)
   Genes: F933_RS05000

104. NAD diphosphatase, EC 3.6.1.9
   H2O + NAD+ → AMP + 2 H+ + NMN  (cytosol)
   Genes: ligA or nudC or nudC

105. Nicotinamide-nucleotide adenylyltransferase, EC 2.7.7.18
   ATP + H+ + NMN → NAD+ + Diphosphate  (cytosol)
   Genes: WP_045503836.1

106. NAD kinase, EC 2.7.1.23
   ATP + NAD+ → ADP + H+ + NADP+  (cytosol)
   Genes: WP_005053707.1

107. NAD nucleosidase, EC 3.5.1.-
   H2O + NAD+ → ADPribose + H+ + Nicotinamide  (cytosol)

108. Nicotinamidase, EC 3.5.1.19
   H2O + Nicotinamide → Nicotinate + Ammonium  (cytosol)
   Genes: F933_RS08025 or pncA

109. Nicotinic acid mononucleotide pyrophosphorylase, EC 6.3.4.21
   ATP + H2O + Nicotinate + 5-Phospho-alpha-D-ribose 1-diphosphate → ADP + Nicotinate D-ribonucleotide + Phosphate + Diphosphate  (cytosol)
   Genes: pncB

110. NAD synthase (nh3), EC 6.3.1.5
   ATP + Deamino-NAD+ + Ammonium → AMP + H+ + NAD+ + Diphosphate  (cytosol)
   Genes: F933_RS00725

111. Naphthoate synthase, EC 4.1.3.36
   O-Succinylbenzoyl-CoA → CoA + 1,4-Dihydroxy-2-naphthoate  (cytosol)
   Genes: F933_RS13380

112. Pyridoxal kinase, EC 2.7.1.35
   ATP + Pyridoxal → ADP + H+ + Pyridoxal 5'-phosphate  (cytosol)

113. Ribosylnicotinamide kinase, EC 2.7.1.22
   ATP + N Ribosylnicotinamide C11H15N2O5 → ADP + H+ + NMN  (cytosol)
   Genes: WP_005060515.1

114. Tyrosine lyase, EC 4.1.99.19
   S-Adenosyl-L-methionine + NADPH + L-Tyrosine → P-Cresol + 5'-Deoxyadenosine + Dehydroglycine + H+ + L-Methionine + NADP+  (cytosol)
   Genes: F933_RS04165

115. Coproporphyrinogen oxidase (O2 required), EC 1.3.3.3
   Coproporphyrinogen III + 2 H+ + O2 → 2 CO2 + 2 H2O + Protoporphyrinogen IX  (cytosol)
   Genes: hemF

116. Protoporphyrinogen oxidase (aerobic), EC 1.3.3.4
   1.5 O2 + Protoporphyrinogen IX → 3 H2O + Protoporphyrin  (cytosol)
   Genes: F933_RS00715 or prmB

117. Oxygen Independent coproporphyrinogen-III oxidase, EC 1.3.99.22
   2 S-Adenosyl-L-methionine + Coproporphyrinogen III → 2 CO2 + 2 5'-Deoxyadenosine + 2 L-Methionine + Protoporphyrinogen IX  (cytosol)
   Genes: hemW

118. Glutamate-1-semialdehyde aminotransferase, EC 5.4.3.8
   L-Glutamate 1-semialdehyde ⇌ 5-Amino-4-oxopentanoate  (cytosol)
   Genes: hemL

119. Porphobilinogen synthase, EC 4.2.1.24
   2 5-Amino-4-oxopentanoate → H+ + 2 H2O + Porphobilinogen  (cytosol)
   Genes: hemB

120. Hydroxymethylbilane synthase, EC 4.3.1.8
   H2O + 4 Porphobilinogen → Hydroxymethylbilane + 4 Ammonium  (cytosol)
   Genes: hemC

121. Uroporphyrinogen-III synthase, EC 4.2.1.75
   Hydroxymethylbilane → H2O + Uroporphyrinogen III  (cytosol)
   Genes: F933_RS10425

122. Uroporphyrinogen methyltransferase, EC 2.1.1.107
   2 S-Adenosyl-L-methionine + Uroporphyrinogen III → 2 S-Adenosyl-L-homocysteine + Dihydrosirohydrochlorin + H+  (cytosol)
   Genes: cysG

123. Sirohydrochlorin dehydrogenase (NAD), EC 1.3.1.76
   Dihydrosirohydrochlorin + NAD+ → H+ + NADH + Sirohydrochlorin  (cytosol)
   Genes: cysG

124. Uroporphyrinogen decarboxylase (uroporphyrinogen III), EC 4.1.1.37
   4 H+ + Uroporphyrinogen III → 4 CO2 + Coproporphyrinogen III  (cytosol)
   Genes: hemE

125. Glutamyl-tRNA reductase, EC 1.2.1.70
   L-Glutamyl-tRNA(Glu) + H+ + NADPH → L-Glutamate 1-semialdehyde + NADP+ + TRNA (Glu)  (cytosol)
   Genes: hemA

126. Glutamyl-tRNA synthetase, EC 6.1.1.24
   ATP + L-Glutamate + TRNA (Glu) → AMP + L-Glutamyl-tRNA(Glu) + Diphosphate  (cytosol)
   Genes: gltX or gluQRS

Genes: WP_005058164.1, thrC, F933_RS11855, mltG, pabC, glyA, ubiE, rraA, thiC, ribD, panD, F933_RS00135, WP_005062590.1, bioB, ispE, hemF, hemW, ribBA, ribB, ribA, F933_RS11485, folC, folB, folP, F933_RS12780, rpsA, F933_RS11215, F933_RS06980, F933_RS04035, F933_RS06940, coaE, F933_RS05000, ispC, dxs, F933_RS14370, thiM, F933_RS05040, hemH, ribF, F933_RS01965, msuE, F933_RS09115, hemL, F933_RS05355, F933_RS07340, mazG, gshA, hemA, gltX, gluQRS, gorA, gshB, WP_005058008.1, folE2, ppx, F933_RS05785, ubiA, cyoE, hemC, thiE, F933_RS00860, folK, iscU, F933_RS02875, iscA, ispH, lipB, lipA, F933_RS03190, ispG, ispF, ispD, panB, ligA, nudC, WP_005053707.1, F933_RS00725, pncB, WP_045503836.1, F933_RS08025, pncA, nadC, F933_RS13380, sdsA, serC, F933_RS10850, panC, pdxH, pdxA, pdxJ, F933_RS15955, F933_RS01090, hemB, coaBC, F933_RS00715, prmB, coaD, nadA, mtlD, ribH, F933_RS10255, WP_005060515.1, fghA, cysG, thiL, F933_RS04165, uppS, F933_RS10425, hemE